CDP-diacylglycerol biosynthesis in Actinobacillus succinogenes 130Z

Class: Phospholipid metabolism. Proteins placed by automatic annotation (unreviewed entries).

Sub-pathway: CDP-diacylglycerol from sn-glycerol 3-phosphate
Step 2 of 3: 1-acylglycerol-3-phosphate O-acyltransferase (EC 2.3.1.51). Genes: Asuc_2071 (A6VR20)
  a 1-acyl-sn-glycero-3-phosphate + an acyl-CoA = a 1,2-diacyl-sn-glycero-3-phosphate + CoA [RHEA:19709]
Step 3 of 3: phosphatidate cytidylyltransferase (EC 2.7.7.41). Genes: Asuc_1966 (A6VQR6)
  a 1,2-diacyl-sn-glycero-3-phosphate + CTP + H(+) = a CDP-1,2-diacyl-sn-glycerol + diphosphate [RHEA:16229]
